Murein Biosynthesis in Bacillus circulans NBRC 13626
Subsystem of EMBL GEMs Bacillus circulans NBRC 13626, a genome-scale metabolic model of Bacillus circulans NBRC 13626. It holds 12 reactions and 7 genes.
The model file names no subsystems; reactions are grouped by the subsystem or pathway that their identifiers have in BiGG, VMH, KEGG or MetaCyc, so a group may be only a fragment of its pathway.

1. N-Acetylneuraminate pyruvate-lyase, EC 2.5.1.56
   N-Acetyl-D-mannosamine + H2O + Phosphoenolpyruvate => N-Acetylneuraminate + Phosphate  (cytosol)
   Genes: pseI [WP_061800938_1]

2. Murein D,D-carboxypeptidase (murein5p3p) (periplasm), EC 3.4.16.4
   H2O + Two linked disacharide pentapeptide and tripeptide murein units (uncrosslinked, middle of chain) => D-Alanine + Two linked disacharide tetrapeptide and tripeptide murein units (uncrosslinked, middle of chain)  (periplasm)
   Genes: dacB [WP_047944632_1] or FOC77_RS00630 [WP_061801298_1]

3. Murein polymerizing transglycosylase
   2 Undecaprenyl-diphospho-N-acetylmuramoyl-(N-acetylglucosamine)-L-ala-D-glu-meso-2,6-diaminopimeloyl-D-ala-D-ala [cytosol] => 2 H+ [cytosol] + 2 Undecaprenyl diphosphate [cytosol] + Two linked disacharide pentapeptide murein units (uncrosslinked, middle of chain) [periplasm]
   Genes: FOC77_RS24310 [WP_047940783_1] or FOC77_RS10145 [WP_061796777_1]

4. Murein crosslinking transpeptidase 1A:(A2pm->D-ala) (periplasm)
   Two linked disacharide pentapeptide murein units (uncrosslinked, middle of chain) => D-Alanine + Two disacharide linked murein units, pentapeptide crosslinked tetrapeptide (A2pm->D-ala) (middle of chain)  (periplasm)
   Genes: FOC77_RS23910 [WP_047942683_1] or FOC77_RS17915 [WP_061800770_1]

5. Murein D,D-carboxypeptidase (murein5px4p) (periplasm), EC 3.4.16.4
   H2O + Two disacharide linked murein units, pentapeptide crosslinked tetrapeptide (A2pm->D-ala) (middle of chain) => D-Alanine + Two disacharide linked murein units, tetrapeptide corsslinked tetrapeptide (A2pm->D-ala) (middle of chain)  (periplasm)
   Genes: dacB [WP_047944632_1] or FOC77_RS00630 [WP_061801298_1]

6. Murein crosslinking transpeptidase 1B:(A2pm->A2pm) (periplasm)
   Two linked disacharide pentapeptide murein units (uncrosslinked, middle of chain) => D-Alanyl-D-alanine + Two disacharide linked murein units, pentapeptide corsslinked tripeptide (A2pm->A2pm) (middle of chain)  (periplasm)
   Genes: FOC77_RS23910 [WP_047942683_1] or FOC77_RS17915 [WP_061800770_1]

7. Murein L,D-carboxypeptidase (murein5px3p) (periplasm), EC 3.4.17.13
   H2O + Two disacharide linked murein units, pentapeptide corsslinked tripeptide (A2pm->A2pm) (middle of chain) => D-Alanyl-D-alanine + Two disacharide linked murein units, tripeptide crosslinked tripeptide (A2pm->A2pm) (middle of chain)  (periplasm)

8. Murein D,D-carboxypeptidase (murein5p5p) (periplasm), EC 3.4.16.4
   H2O + Two linked disacharide pentapeptide murein units (uncrosslinked, middle of chain) => D-Alanine + Two linked disacharide pentapeptide and tetrapeptide murein units (uncrosslinked, middle of chain)  (periplasm)
   Genes: dacB [WP_047944632_1] or FOC77_RS00630 [WP_061801298_1]

9. Murein D,D-carboxypeptidase (murein5p4p) (periplasm), EC 3.4.16.4
   H2O + Two linked disacharide pentapeptide and tetrapeptide murein units (uncrosslinked, middle of chain) => D-Alanine + Two linked disacharide tetrapeptide murein units (uncrosslinked, middle of chain)  (periplasm)
   Genes: dacB [WP_047944632_1] or FOC77_RS00630 [WP_061801298_1]

10. Murein polymerizing transglycosylase 2 (three linked units)
   Undecaprenyl-diphospho-N-acetylmuramoyl-(N-acetylglucosamine)-L-ala-D-glu-meso-2,6-diaminopimeloyl-D-ala-D-ala [cytosol] + Two linked disacharide pentapeptide murein units (uncrosslinked, middle of chain) [periplasm] => H+ [cytosol] + Undecaprenyl diphosphate [cytosol] + Three linked disacharide pentapeptide murein units (uncrosslinked, middle of chain) [periplasm]

11. Murein crosslinking transpeptidase 1A:(A2pm->D-ala) (periplasm)
   Three linked disacharide pentapeptide murein units (uncrosslinked, middle of chain) => 2 D-Alanine + Three disacharide linked murein units (pentapeptide crosslinked tetrapeptide (A2pm->D-ala) tetrapeptide corsslinked tetrapeptide (A2pm->D-ala)) (middle of chain)  (periplasm)
   Genes: FOC77_RS23910 [WP_047942683_1] or FOC77_RS17915 [WP_061800770_1]

12. Murein D,D-carboxypeptidase (murein5px4px4p) (periplasm), EC 3.4.16.4
   H2O + Three disacharide linked murein units (pentapeptide crosslinked tetrapeptide (A2pm->D-ala) tetrapeptide corsslinked tetrapeptide (A2pm->D-ala)) (middle of chain) => D-Alanine + Three disacharide linked murein units (tetrapeptide crosslinked tetrapeptide (A2pm->D-ala) & tetrapeptide corsslinked tetrapeptide (A2pm->D-ala)) (middle of chain)  (periplasm)
   Genes: dacB [WP_047944632_1] or FOC77_RS00630 [WP_061801298_1]

Genes: pseI, FOC77_RS23910, FOC77_RS17915, dacB, FOC77_RS00630, FOC77_RS24310, FOC77_RS10145